Protoporphyrin-IX biosynthesis in Inmirania thermothiophila

Class: Porphyrin-containing compound metabolism. Proteins placed by automatic annotation (unreviewed entries).

Sub-pathway: 5-aminolevulinate from L-glutamyl-tRNA(Glu)
Step 1 of 2: glutamyl-tRNA reductase (EC 1.2.1.70). Genes: hemA (EDC57_0706, A0A3N1YAY6)
  (S)-4-amino-5-oxopentanoate + tRNA(Glu) + NADP(+) = L-glutamyl-tRNA(Glu) + NADPH + H(+) [RHEA:12344]
Step 2 of 2: glutamate-1-semialdehyde 2,1-aminomutase (EC 5.4.3.8). Genes: hemL (EDC57_0696, A0A3N1YAX9)
  (S)-4-amino-5-oxopentanoate = 5-aminolevulinate [RHEA:14265]

Sub-pathway: coproporphyrinogen-III from 5-aminolevulinate
Step 1 of 4: porphobilinogen synthase (EC 4.2.1.24). Genes: EDC57_0155 (A0A3N1Y625)
  2 5-aminolevulinate = porphobilinogen + 2 H2O + H(+) [RHEA:24064]
Step 2 of 4: hydroxymethylbilane synthase (EC 2.5.1.61). Genes: hemC (EDC57_0292, A0A3N1Y6E6)
  4 porphobilinogen + H2O = hydroxymethylbilane + 4 NH4(+) [RHEA:13185]
Step 3 of 4: uroporphyrinogen-III synthase (EC 4.2.1.75). Genes: EDC57_0291 (A0A3N1Y6J1)
  hydroxymethylbilane = uroporphyrinogen III + H2O [RHEA:18965]
Step 4 of 4: uroporphyrinogen decarboxylase (EC 4.1.1.37). Genes: hemE (EDC57_0393, A0A3N1Y6U9)
  uroporphyrinogen III + 4 H(+) = coproporphyrinogen III + 4 CO2 [RHEA:19865]

Sub-pathway: protoporphyrinogen-IX from coproporphyrinogen-III (AdoMet route)
Step 1 of 1: coproporphyrinogen dehydrogenase (EC 1.3.98.3). Genes: EDC57_1075 (A0A3N1Y9J5)
  coproporphyrinogen III + 2 S-adenosyl-L-methionine = protoporphyrinogen IX + 2 5'-deoxyadenosine + 2 L-methionine + 2 CO2 [RHEA:15425]

Sub-pathway: protoporphyrinogen-IX from coproporphyrinogen-III (O2 route)
Step 1 of 1: coproporphyrinogen oxidase (EC 1.3.3.3). Genes: hemF (EDC57_0204, A0A3N1Y711)
  coproporphyrinogen III + O2 + 2 H(+) = protoporphyrinogen IX + 2 CO2 + 2 H2O [RHEA:18257]

Sub-pathway: protoporphyrin-IX from protoporphyrinogen-IX
Step 1 of 1. Genes: EDC57_0597 (A0A3N1Y7E9)
  protoporphyrinogen IX + 3 A = protoporphyrin IX + 3 AH2 [RHEA:62000]
